Organism: Pseudaminobacter soli (ex Li et al. 2025). Proteins placed by automatic annotation (unreviewed entries).

Sub-pathway: glycolate from 2-phosphoglycolate
Step 1 of 1: phosphoglycolate phosphatase (EC 3.1.3.18). Genes: C7I85_02100 (A0A2P7SN98)
  2-phosphoglycolate + H2O = glycolate + phosphate [RHEA:14369]

Pathway: glycolate biosynthesis (organic acid metabolism) in Pseudaminobacter soli (ex Li et al. 2025).
